Organism: Sphingomonas psychrotolerans. Proteins placed by automatic annotation (unreviewed entries).

Member: phosphatidylglycerol--prolipoprotein diacylglyceryl transferase (EC 2.5.1.145). Genes: lgt (CVN68_18355, A0A2K8MLI3)
  L-cysteinyl-[prolipoprotein] + a 1,2-diacyl-sn-glycero-3-phospho-(1'-sn-glycerol) = an S-1,2-diacyl-sn-glyceryl-L-cysteinyl-[prolipoprotein] + sn-glycerol 1-phosphate + H(+) [RHEA:56712]

Pathway: lipoprotein biosynthesis (diacylglyceryl transfer) (protein modification) in Sphingomonas psychrotolerans.
